LPS lipid A biosynthesis in Planctopirus ephydatiae

Class: Bacterial outer membrane biogenesis. Proteins placed by automatic annotation (unreviewed entries).

Member: UDP-3-O-(3-hydroxymyristoyl)glucosamine N-acyltransferase (EC 2.3.1.191). Genes: lpxD (Spb1_31440, A0A518GRP3)
  a UDP-3-O-[(3R)-3-hydroxyacyl]-alpha-D-glucosamine + a (3R)-hydroxyacyl-[ACP] = a UDP-2-N,3-O-bis[(3R)-3-hydroxyacyl]-alpha-D-glucosamine + holo-[ACP] + H(+) [RHEA:53836]
